Organism: Rattus norvegicus (translated from human by orthology)

Regulation collected from pathway and interaction resources:
Binding partners, no direction known: Htatip2 [BioGRID, HINT, HPRD; PMID 15073177, 33961781]

Target: Ncoa5
Identifier: A0A8I6AVA1